Pathway: Glutathione metabolism - Bombilactobacillus bombi
KEGG pathway lbm00480
Organism: Bombilactobacillus bombi (Prokaryotes > Bacteria > Bacilli > Bombilactobacillus)
Derived from the reference map by orthology, which does not show that the pathway is active here.
Only part of this genome's gene assignments is listed here.
Class: Metabolism > Metabolism of other amino acids

[Reactions]
* Cys-Gly => Glycine + L-Cysteine. Cys-Gly + H2O <=> L-Cysteine + Glycine (R00899, EC 3.4.11.2). Catalysed by aminopeptidase N: DS830_02725.
* R-S-Cysteinylglycine => S-Substituted L-cysteine + Glycine. R-S-Cysteinylglycine + H2O <=> S-Substituted L-cysteine + Glycine (R04951, EC 3.4.11.2). Catalysed by aminopeptidase N: DS830_02725.
* NADP+ => NADPH. 6-Phospho-D-gluconate + NADP+ <=> D-Ribulose 5-phosphate + CO2 + NADPH + H+ (R01528, EC 1.1.1.44). Catalysed by 6-phosphogluconate dehydrogenase: DS830_01930.
* NADP+ => NADPH. beta-D-Glucose 6-phosphate + NADP+ <=> D-Glucono-1,5-lactone 6-phosphate + NADPH + H+ (R02736, EC 1.1.1.363, 1.1.1.49). Catalysed by glucose-6-phosphate 1-dehydrogenase: DS830_01175.
